# Ribosome - Roseomonas sp. FDAARGOS_362
KEGG pathway ros03010
Organism: Roseomonas sp. FDAARGOS_362 (Prokaryotes > Bacteria > Alphaproteobacteria > Roseomonas)
The steps and any description are KEGG's general ones. This genome's genes are matched to them by orthology.
Class: Genetic Information Processing > Translation

## Genes
  CTJ15_15530: 30S ribosomal protein S1 [K02945]
  rpsB (CTJ15_07010): 30S ribosomal protein S2 [K02967]
  CTJ15_22625: 30S ribosomal protein S3 [K02982]
  CTJ15_21980: 30S ribosomal protein S4 [K02986]
  CTJ15_22680: 30S ribosomal protein S5 [K02988]
  CTJ15_21170: 30S ribosomal protein S6 [K02990]
  CTJ15_22580: 30S ribosomal protein S7 [K02992]
  CTJ15_22665: 30S ribosomal protein S8 [K02994]
  CTJ15_10505: 30S ribosomal protein S9 [K02996]
  CTJ15_22590: 30S ribosomal protein S10 [K02946]
  CTJ15_22710: 30S ribosomal protein S11 [K02948]
  CTJ15_22575: 30S ribosomal protein S12 [K02950]
  CTJ15_22705: 30S ribosomal protein S13 [K02952]
  CTJ15_22660: 30S ribosomal protein S14 [K02954]
  CTJ15_18375: 30S ribosomal protein S15 [K02956]
  CTJ15_09735: 30S ribosomal protein S16 [K02959]
  CTJ15_22640: 30S ribosomal protein S17 [K02961]
  rpsR (CTJ15_21175): 30S ribosomal protein S18 [K02963]
  CTJ15_22615: 30S ribosomal protein S19 [K02965]
  CTJ15_05270: 30S ribosomal protein S20 [K02968]
  rpsU (CTJ15_10945): 30S ribosomal protein S21 [K02970]
  CTJ15_22550: 50S ribosomal protein L1 [K02863]
  CTJ15_22610: 50S ribosomal protein L2 [K02886]
  CTJ15_22595: 50S ribosomal protein L3 [K02906]
  CTJ15_22600: 50S ribosomal protein L4 [K02926]
  CTJ15_22655: 50S ribosomal protein L5 [K02931]
  CTJ15_22670: 50S ribosomal protein L6 [K02933]
  CTJ15_22560: 50S ribosomal protein L7/L12 [K02935]
  CTJ15_21185: 50S ribosomal protein L9 [K02939]
  CTJ15_22555: 50S ribosomal protein L10 [K02864]
  rplK (CTJ15_22545): 50S ribosomal protein L11 [K02867]
  CTJ15_10510: 50S ribosomal protein L13 [K02871]
  CTJ15_22645: 50S ribosomal protein L14 [K02874]
  CTJ15_22690: 50S ribosomal protein L15 [K02876]
  CTJ15_22630: 50S ribosomal protein L16 [K02878]
  CTJ15_22720: 50S ribosomal protein L17 [K02879]
  CTJ15_22675: 50S ribosomal protein L18 [K02881]
  CTJ15_09720: 50S ribosomal protein L19 [K02884]
  CTJ15_17610: 50S ribosomal protein L20 [K02887]
  rplU (CTJ15_15770): 50S ribosomal protein L21 [K02888]
  CTJ15_22620: 50S ribosomal protein L22 [K02890]
  CTJ15_22605: 50S ribosomal protein L23 [K02892]
  CTJ15_22650: 50S ribosomal protein L24 [K02895]
  CTJ15_22195: 50S ribosomal protein L25 [K02897]
  CTJ15_15765: 50S ribosomal protein L27 [K02899]
  CTJ15_04935: 50S ribosomal protein L28 [K02902]
  CTJ15_22635: 50S ribosomal protein L29 [K02904]
  CTJ15_22685: 50S ribosomal protein L30 [K02907]
  rpmE (CTJ15_10885): 50S ribosomal protein L31 [K02909]
  CTJ15_08665: 50S ribosomal protein L32 [K02911]
  rpmG (CTJ15_09540): 50S ribosomal protein L33 [K02913]
  CTJ15_10355: 50S ribosomal protein L34 [K02914]
  CTJ15_17605: 50S ribosomal protein L35 [K02916]
  CTJ15_11055: 50S ribosomal protein L36 [K02919]
  CTJ15_07600: 16S ribosomal RNA [K01977]
  CTJ15_07615: 23S ribosomal RNA [K01980]
  CTJ15_19385: 23S ribosomal RNA [K01980]
  rrf (CTJ15_07620): 5S ribosomal RNA [K01985]
